A KEGG organism pathway
Organism: Aphanizomenon flos-aquae (Prokaryotes > Bacteria > Cyanobacteriota > Aphanizomenon)
The steps and any description are KEGG's general ones. This genome's genes are matched to them by orthology.
Only part of this genome's gene assignments is listed here.

## Reactions
- L-Tyrosine <=> 3-(4-Hydroxyphenyl)pyruvate. L-Tyrosine + 2-Oxoglutarate <=> 3-(4-Hydroxyphenyl)pyruvate + L-Glutamate (R00734, EC 2.6.1.1, 2.6.1.9). Catalysed by aspartate aminotransferase: HEQ12_02665; histidinol-phosphate aminotransferase: HEQ12_05015.
- 3-(4-Hydroxyphenyl)pyruvate => Homogentisate. 3-(4-Hydroxyphenyl)pyruvate + Oxygen <=> Homogentisate + CO2 (R02521, EC 1.13.11.27). Catalysed by 4-hydroxyphenylpyruvate dioxygenase: hppD (HEQ12_13005).
- Succinate semialdehyde => Succinate. Succinate semialdehyde + NAD+ + H2O <=> Succinate + NADH + H+ (R00713, EC 1.2.1.16). Catalysed by succinate-semialdehyde dehydrogenase / glutarate-semialdehyde dehydrogenase: HEQ12_01650.
- Succinate semialdehyde => Succinate. Succinate semialdehyde + NADP+ + H2O <=> Succinate + NADPH + H+ (R00714, EC 1.2.1.16, 1.2.1.79). Catalysed by succinate-semialdehyde dehydrogenase / glutarate-semialdehyde dehydrogenase: HEQ12_01650.
- 3,4-Dihydroxyphenylethyleneglycol <=> 3,4-Dihydroxymandelaldehyde. 3,4-Dihydroxyphenylethyleneglycol + NAD+ <=> 3,4-Dihydroxymandelaldehyde + NADH + H+ (R04880, EC 1.1.1.1). Catalysed by S-(hydroxymethyl)glutathione dehydrogenase / alcohol dehydrogenase: HEQ12_13785.

The pathway described above: Tyrosine metabolism - Aphanizomenon flos-aquae
KEGG pathway aflo00350
Class: Metabolism > Amino acid metabolism
